CTP biosynthesis via de novo pathway in Haloferax sulfurifontis ATCC BAA-897

Class: Pyrimidine metabolism. Proteins placed by automatic annotation (unreviewed entries).

Sub-pathway: UDP from UMP (UMPK route)
Step 1 of 1: UMP kinase (EC 2.7.4.22). Genes: pyrH (C441_17334, M0HXP9)
  UMP + ATP = UDP + ADP [RHEA:24400]

Sub-pathway: CTP from UDP
Step 2 of 2: CTP synthase (glutamine hydrolyzing) (EC 6.3.4.2). Genes: pyrG (C441_12050, M0I4Y0)
  UTP + L-glutamine + ATP + H2O = CTP + L-glutamate + ADP + phosphate + 2 H(+) [RHEA:26426]
  UTP + NH4(+) + ATP = CTP + ADP + phosphate + 2 H(+) [RHEA:16597]
  L-glutamine + H2O = L-glutamate + NH4(+) [RHEA:15889]
